Pyruvate metabolism in Myroides profundi D25
Subsystem of EMBL GEMs Myroides profundi D25, a genome-scale metabolic model of Myroides profundi D25. It holds 6 reactions and 5 genes.
The model file names no subsystems; reactions are grouped by the subsystem or pathway that their identifiers have in BiGG, VMH, KEGG or MetaCyc, so a group may be only a fragment of its pathway.

1. Acetyl-CoA synthetase (ACS), EC 6.2.1.1
   Acetate + ATP + Coenzyme A => Acetyl-CoA + AMP + Diphosphate  (cytosol)
   Genes: WP_006260063.1

2. Succinyl-CoA:acetate CoA transferase (SUCOAACTr), EC 2.8.3.18
   Acetate + Succinyl-CoA <=> Acetyl-CoA + Succinate  (cytosol)
   Genes: WP_041891106.1

3. (S)-Malate:(acceptor) oxidoreductase (DMALRED), EC 1.1.5.4
   Flavin adenine dinucleotide oxidized + L-Malate => Flavin adenine dinucleotide reduced + Oxaloacetate  (cytosol)
   Genes: WP_041890996.1

4. D-lactate dehydrogenase (LDH_D), EC 1.1.1.28
   D-Lactate + Nicotinamide adenine dinucleotide <=> H+ + Nicotinamide adenine dinucleotide - reduced + Pyruvate  (cytosol)
   Genes: WP_041888786.1

5. Alcohol dehydrogenase  reverse rxn  acetaldehyde   ethanol (ALCD2ir), EC 1.1.1.71
   Acetaldehyde + H+ + Nicotinamide adenine dinucleotide - reduced => Ethanol + Nicotinamide adenine dinucleotide  (cytosol)
   Genes: WP_052472728.1

6. Alcohol dehydrogenase (ethanol) (ALCD2x), EC 1.1.1.71
   Ethanol + Nicotinamide adenine dinucleotide <=> Acetaldehyde + H+ + Nicotinamide adenine dinucleotide - reduced  (cytosol)
   Genes: WP_052472728.1